Complex: Predicted complex BMX-CASP7-CC2D1B
Organism: Homo sapiens
Complex Portal accession: CPX-14926

Components:
- BMX (Cytoplasmic tyrosine-protein kinase BMX, UniProt P51813)
- CASP7 (Caspase-7, UniProt P55210)
- CC2D1B (Coiled-coil and C2 domain-containing protein 1B, UniProt Q5T0F9)

hu.MAP: huMAP3_14461.1
Evidence: machine learning method evidence used in automatic assertion (ECO:0008004)